# Ascorbate and aldarate metabolism - Sphingomonas koreensis
KEGG pathway skr00053
Organism: Sphingomonas koreensis (Prokaryotes > Bacteria > Alphaproteobacteria > Sphingomonas)
The steps and any description are KEGG's general ones. This genome's genes are matched to them by orthology.
Class: Metabolism > Carbohydrate metabolism

UDP-GlcA/GalA biosynthesis, UDP-Glc => UDP-GlcA => UDP-GalA (module M00999, complete in this genome):
Step 1: UDP-glucose => UDP-glucuronate. UDP-glucose + H2O + 2 NAD+ <=> UDP-glucuronate + 2 NADH + 2 H+ (R00286, EC 1.1.1.22). Catalysed by UDPglucose 6-dehydrogenase: BRX40_16210.
Step 2: UDP-glucuronate <=> UDP-D-galacturonate (R01385, EC 5.1.3.6). Catalysed by UDP-glucuronate 4-epimerase: BRX40_16015, BRX40_20815.

Further reactions:
  L-Galactose => L-Galactono-1,4-lactone. L-Galactose + NAD+ <=> L-Galactono-1,4-lactone + NADH + H+ (R07675, EC 1.1.1.122). Catalysed by D-threo-aldose 1-dehydrogenase: BRX40_01295, BRX40_06320.
  D-Glucuronolactone <=> D-Glucarate. D-Glucuronolactone + NAD+ + 2 H2O <=> D-Glucarate + NADH + H+ (R02957, EC 1.2.1.3). Catalysed by aldehyde dehydrogenase (NAD+): BRX40_00095, BRX40_19620.
  2,5-Dioxopentanoate <=> 2-Oxoglutarate. 2,5-Dioxopentanoate + NADP+ + H2O <=> 2-Oxoglutarate + NADPH + H+ (R00264, EC 1.2.1.26, 1.2.1.3). Catalysed by aldehyde dehydrogenase (NAD+): BRX40_00095, BRX40_19620; 2,5-dioxopentanoate dehydrogenase: BRX40_02270.

Compounds on the reference map, across all species:
Pyruvate; 2-Oxoglutarate; UDP-glucose; Ascorbate; GDP-mannose; myo-Inositol; UDP-glucuronate; D-Glucuronate; D-Arabinose; D-Xylulose 5-phosphate; L-Arabinose; D-Galacturonate; 2,5-Dioxopentanoate; L-Arabinonate; D-Tagaturonate; UDP-D-galacturonate; 3-Dehydro-L-gulonate; D-Arabinono-1,4-lactone; 5-Dehydro-4-deoxy-D-glucarate; 2-Dehydro-3-deoxy-L-arabinonate; L-Gulonate; D-Glucarate; D-Arabinonate; D-Galactarate; L-Gulono-1,4-lactone; Monodehydroascorbate; L-Ribulose 5-phosphate; L-Arabinono-1,4-lactone; L-Galactono-1,4-lactone; 2-Hydroxy-3-oxopropanoate; Threonate; L-Galactose; GDP-L-galactose; D-Glucuronolactone; beta-D-Glucuronoside; 3-Dehydro-L-threonate; L-xylo-Hexulonolactone; L-Xylulose 5-phosphate; 2-Dehydro-3-deoxy-D-xylonate; 2-Dehydro-3-deoxy-D-glucarate; 1-Phospho-alpha-D-galacturonate; (4R,5S)-4,5,6-Trihydroxy-2,3-dioxohexanoate; D-Glucuronate 1-phosphate; L-Xylonate; L-Lyxonate; Dehydroascorbate; Dehydro-D-arabinono-1,4-lactone; 3-Dehydro-L-gulonate 6-phosphate; L-Gulose; L-Gulose 1-phosphate; GDP-L-gulose; beta-L-Galactose 1-phosphate; L-Galactonate; L-Ascorbate 6-phosphate; D-Galactaro-1,5-lactone; D-Galactaro-1,4-lactone; L-Galactono-1,5-lactone

Modules complete in this genome:
  UDP-GlcA/GalA biosynthesis, UDP-Glc => UDP-GlcA => UDP-GalA (M00999)

Related pathways:
  Citrate cycle (TCA cycle); Pentose and glucuronate interconversions; Fructose and mannose metabolism; Amino sugar and nucleotide sugar metabolism; Glyoxylate and dicarboxylate metabolism
